Pathway: Pantothenate and CoA biosynthesis - Bifidobacterium angulatum
KEGG pathway bang00770
Organism: Bifidobacterium angulatum (Prokaryotes > Bacteria > Actinomycetota > Bifidobacterium)
Genes are placed on KEGG's reference pathway by orthology. The organism may not use every step.
Class: Metabolism > Metabolism of cofactors and vitamins

Coenzyme A biosynthesis, pantothenate => CoA (module M00120, complete in this genome):
1. Pantothenate => D-4'-Phosphopantothenate. ATP + Pantothenate <=> ADP + D-4'-Phosphopantothenate (R03018, EC 2.7.1.33). Catalysed by type III pantothenate kinase: BBAG_1461.
2. D-4'-Phosphopantothenate => (R)-4'-Phosphopantothenoyl-L-cysteine. CTP + D-4'-Phosphopantothenate + L-Cysteine <=> CMP + Diphosphate + (R)-4'-Phosphopantothenoyl-L-cysteine (R04231, EC 6.3.2.5). Catalysed by phosphopantothenoylcysteine decarboxylase / phosphopantothenate---cysteine ligase: BBAG_1460.
3. (R)-4'-Phosphopantothenoyl-L-cysteine => Pantetheine 4'-phosphate. (R)-4'-Phosphopantothenoyl-L-cysteine <=> Pantetheine 4'-phosphate + CO2 (R03269, EC 4.1.1.36). Catalysed by phosphopantothenoylcysteine decarboxylase / phosphopantothenate---cysteine ligase: BBAG_1460.
4. Pantetheine 4'-phosphate <=> Dephospho-CoA. ATP + Pantetheine 4'-phosphate <=> Diphosphate + Dephospho-CoA (R03035, EC 2.7.7.3). Catalysed by pantetheine-phosphate adenylyltransferase: BBAG_0194.
5. Dephospho-CoA => CoA. ATP + Dephospho-CoA <=> ADP + CoA (R00130, EC 2.7.1.24). Catalysed by dephospho-CoA kinase: BBAG_1010.

Further reactions:
* 2-Dehydropantoate <=> (R)-Pantoate. (R)-Pantoate + NADP+ <=> 2-Dehydropantoate + NADPH + H+ (R02472, EC 1.1.1.169). Catalysed by 2-dehydropantoate 2-reductase: BBAG_0378.
* L-Valine <=> 3-Methyl-2-oxobutanoic acid. L-Valine + 2-Oxoglutarate <=> 3-Methyl-2-oxobutanoic acid + L-Glutamate (R01214, EC 2.6.1.42). Catalysed by branched-chain amino acid aminotransferase: BBAG_0773.
* CoA + Apo-[acyl-carrier protein] => Acyl-carrier protein + Adenosine 3',5'-bisphosphate. CoA + Apo-[acyl-carrier protein] <=> Adenosine 3',5'-bisphosphate + Acyl-carrier protein (R01625, EC 2.7.8.7). Catalysed by holo-[acyl-carrier protein] synthase: BBAG_0160.
* Pyruvate => (S)-2-Acetolactate. (S)-2-Acetolactate + CO2 <=> 2 Pyruvate (R00226, EC 2.2.1.6). Catalysed by acetolactate synthase I/II/III large subunit: BBAG_0189; acetolactate synthase I/III small subunit: BBAG_0188.
* (S)-2-Acetolactate => (R)-2,3-Dihydroxy-3-methylbutanoate. (R)-2,3-Dihydroxy-3-methylbutanoate + NADP+ <=> (S)-2-Acetolactate + NADPH + H+ (R04439, EC 1.1.1.86). Catalysed by ketol-acid reductoisomerase: BBAG_0071, BBAG_0072.
* (R)-2,3-Dihydroxy-3-methylbutanoate => 3-Methyl-2-oxobutanoic acid. (R)-2,3-Dihydroxy-3-methylbutanoate <=> 3-Methyl-2-oxobutanoic acid + H2O (R04441, EC 4.2.1.9). Catalysed by dihydroxy-acid dehydratase: BBAG_0411.
* Pantetheine => Pantetheine 4'-phosphate. ATP + Pantetheine <=> ADP + Pantetheine 4'-phosphate (R02971, EC 2.7.1.33). Catalysed by type III pantothenate kinase: BBAG_1461.
* N-((R)-Pantothenoyl)-L-cysteine => (R)-4'-Phosphopantothenoyl-L-cysteine. ATP + N-((R)-Pantothenoyl)-L-cysteine <=> ADP + (R)-4'-Phosphopantothenoyl-L-cysteine (R04391, EC 2.7.1.33). Catalysed by type III pantothenate kinase: BBAG_1461.

Modules complete in this genome:
* Valine/isoleucine biosynthesis, pyruvate => valine / 2-oxobutanoate => isoleucine (M00019)
* Coenzyme A biosynthesis, pantothenate => CoA (M00120)
